Organism: Variovorax paradoxus. Proteins placed by automatic annotation (unreviewed entries).

Other members. Genes: amaB2 (VPARA_65400, A0A0H2LUX9)

Pathway: urate degradation (purine metabolism) in Variovorax paradoxus.
